A KEGG organism pathway
Organism: Blautia producta DSM 935 (Prokaryotes > Bacteria > Clostridia > Blautia)
Genes are placed on KEGG's reference pathway by orthology. The organism may not use every step.

Reaction sequence 1 (genes listed for only part of it):
(1) AMP => IMP. Reaction R00181. No gene is listed for this step.
(2) IMP => Inosine. IMP + H2O <=> Inosine + Orthophosphate (R01126, EC 3.1.3.5). Catalysed by 5'-nucleotidase / UDP-sugar diphosphatase: BLCOC_48210.
(3) From the substrate of step 1: AMP => Adenosine. AMP + H2O <=> Adenosine + Orthophosphate (R00183, EC 3.1.3.5). Catalysed by 5'-nucleotidase / UDP-sugar diphosphatase: BLCOC_48210.
(4) Adenosine => Inosine. Adenosine + H2O <=> Inosine + Ammonia (R01560, EC 3.5.4.4). Catalysed by adenosine deaminase: add_1 (BLCOC_23710), add_2 (BLCOC_48280); purine-nucleoside/S-methyl-5'-thioadenosine phosphorylase / adenosine deaminase: BLCOC_33300.
(5) Inosine <=> Hypoxanthine. Inosine + Orthophosphate <=> Hypoxanthine + alpha-D-Ribose 1-phosphate (R01863, EC 2.4.2.1). Catalysed by purine-nucleoside phosphorylase: punA (BLCOC_44700); purine-nucleoside phosphorylase: deoD (BLCOC_48260); purine-nucleoside/S-methyl-5'-thioadenosine phosphorylase / adenosine deaminase: BLCOC_33300.
(6) Hypoxanthine => Xanthine. Hypoxanthine + NAD+ + H2O <=> Xanthine + NADH + H+ (R01768, EC 1.17.1.4). Catalysed by xanthine dehydrogenase molybdenum-binding subunit: xdhA_4 (BLCOC_37360); xanthine dehydrogenase FAD-binding subunit: BLCOC_37350; xanthine dehydrogenase iron-sulfur-binding subunit: cdhC (BLCOC_37340).
(7) Xanthine => Urate. Xanthine + NAD+ + H2O <=> Urate + NADH + H+ (R02103, EC 1.17.1.4). Catalysed by xanthine dehydrogenase molybdenum-binding subunit: xdhA_4; xanthine dehydrogenase FAD-binding subunit: BLCOC_37350; xanthine dehydrogenase iron-sulfur-binding subunit: cdhC.

Reaction sequence 2:
(1) GMP => Guanosine. GMP + H2O <=> Guanosine + Orthophosphate (R01227, EC 3.1.3.5). Catalysed by 5'-nucleotidase / UDP-sugar diphosphatase: BLCOC_48210.
(2) Guanosine <=> Guanine. Guanosine + Orthophosphate <=> Guanine + alpha-D-Ribose 1-phosphate (R02147, EC 2.4.2.1). Catalysed by purine-nucleoside phosphorylase: punA; purine-nucleoside phosphorylase: deoD; purine-nucleoside/S-methyl-5'-thioadenosine phosphorylase / adenosine deaminase: BLCOC_33300.
(3) Guanine => Xanthine. Guanine + H2O <=> Xanthine + Ammonia (R01676, EC 3.5.4.3). Catalysed by guanine deaminase: guaD (BLCOC_37370).
(4) Xanthine => Urate. Reaction R02103 (xdhA_4, BLCOC_37350, cdhC), as in step 7 of reaction sequence 1.

Reaction sequence 3 (genes listed for only part of it):
(1) 5-Phospho-alpha-D-ribose 1-diphosphate + L-Glutamine => 5-Phosphoribosylamine. 5-Phosphoribosylamine + Diphosphate + L-Glutamate <=> L-Glutamine + 5-Phospho-alpha-D-ribose 1-diphosphate + H2O (R01072, EC 2.4.2.14). Catalysed by amidophosphoribosyltransferase: purF_1 (BLCOC_16250), purF_2 (BLCOC_54010).
(2) 5-Phosphoribosylamine => 5'-Phosphoribosylglycinamide. ATP + 5-Phosphoribosylamine + Glycine <=> ADP + Orthophosphate + 5'-Phosphoribosylglycinamide (R04144, EC 6.3.4.13). Catalysed by phosphoribosylamine---glycine ligase: purD_1 (BLCOC_21750).
(3) 5'-Phosphoribosylglycinamide => 5'-Phosphoribosyl-N-formylglycinamide. 10-Formyltetrahydrofolate + 5'-Phosphoribosylglycinamide <=> Tetrahydrofolate + 5'-Phosphoribosyl-N-formylglycinamide (R04325, EC 2.1.2.2). Catalysed by phosphoribosylglycinamide formyltransferase 1: purN (BLCOC_21740).
(4) 5'-Phosphoribosyl-N-formylglycinamide => 2-(Formamido)-N1-(5'-phosphoribosyl)acetamidine. ATP + 5'-Phosphoribosyl-N-formylglycinamide + L-Glutamine + H2O <=> ADP + Orthophosphate + 2-(Formamido)-N1-(5'-phosphoribosyl)acetamidine + L-Glutamate (R04463, EC 6.3.5.3). Catalysed by phosphoribosylformylglycinamidine synthase: purL (BLCOC_16690).
(5) 2-(Formamido)-N1-(5'-phosphoribosyl)acetamidine => Aminoimidazole ribotide. ATP + 2-(Formamido)-N1-(5'-phosphoribosyl)acetamidine <=> ADP + Orthophosphate + Aminoimidazole ribotide (R04208, EC 6.3.3.1). Catalysed by phosphoribosylformylglycinamidine cyclo-ligase: purM_1 (BLCOC_21730), purM_2 (BLCOC_44780).
(6) Aminoimidazole ribotide => 5-Carboxyamino-1-(5-phospho-D-ribosyl)imidazole. Reaction R07404. No gene is listed for this step.
(7) 5-Carboxyamino-1-(5-phospho-D-ribosyl)imidazole <=> 1-(5-Phospho-D-ribosyl)-5-amino-4-imidazolecarboxylate (R07405, EC 5.4.99.18). Catalysed by 5-(carboxyamino)imidazole ribonucleotide mutase: purE (BLCOC_21720).
(8) 1-(5-Phospho-D-ribosyl)-5-amino-4-imidazolecarboxylate <=> 1-(5'-Phosphoribosyl)-5-amino-4-(N-succinocarboxamide)-imidazole. ATP + 1-(5-Phospho-D-ribosyl)-5-amino-4-imidazolecarboxylate + L-Aspartate <=> ADP + Orthophosphate + 1-(5'-Phosphoribosyl)-5-amino-4-(N-succinocarboxamide)-imidazole (R04591, EC 6.3.2.6). Catalysed by phosphoribosylaminoimidazole-succinocarboxamide synthase: purC (BLCOC_12400).
(9) 1-(5'-Phosphoribosyl)-5-amino-4-(N-succinocarboxamide)-imidazole <=> 1-(5'-Phosphoribosyl)-5-amino-4-imidazolecarboxamide. 1-(5'-Phosphoribosyl)-5-amino-4-(N-succinocarboxamide)-imidazole <=> Fumarate + 1-(5'-Phosphoribosyl)-5-amino-4-imidazolecarboxamide (R04559, EC 4.3.2.2). Catalysed by adenylosuccinate lyase: purB (BLCOC_12410).
(10) 1-(5'-Phosphoribosyl)-5-amino-4-imidazolecarboxamide => 1-(5'-Phosphoribosyl)-5-formamido-4-imidazolecarboxamide. 10-Formyltetrahydrofolate + 1-(5'-Phosphoribosyl)-5-amino-4-imidazolecarboxamide <=> Tetrahydrofolate + 1-(5'-Phosphoribosyl)-5-formamido-4-imidazolecarboxamide (R04560, EC 2.1.2.3). Catalysed by phosphoribosylaminoimidazolecarboxamide formyltransferase / IMP cyclohydrolase: purH (BLCOC_16050).
(11) 1-(5'-Phosphoribosyl)-5-formamido-4-imidazolecarboxamide <=> IMP. IMP + H2O <=> 1-(5'-Phosphoribosyl)-5-formamido-4-imidazolecarboxamide (R01127, EC 3.5.4.10). Catalysed by phosphoribosylaminoimidazolecarboxamide formyltransferase / IMP cyclohydrolase: purH.

Reaction sequence 4 (genes listed for only part of it):
(1) IMP => Xanthosine 5'-phosphate. IMP + NAD+ + H2O <=> Xanthosine 5'-phosphate + NADH + H+ (R01130, EC 1.1.1.205). Catalysed by IMP dehydrogenase: guaB_1 (BLCOC_11840), guaB_2 (BLCOC_35990).
(2) Xanthosine 5'-phosphate => GMP. ATP + Xanthosine 5'-phosphate + Ammonia <=> AMP + Diphosphate + GMP (R01230, EC 6.3.5.2). Catalysed by GMP synthase (glutamine-hydrolysing): guaA (BLCOC_49730), nadE_2 (BLCOC_49760). Alternatively: ATP + Xanthosine 5'-phosphate + L-Glutamine + H2O <=> AMP + Diphosphate + GMP + L-Glutamate (R01231, EC 6.3.5.2). Catalysed by GMP synthase (glutamine-hydrolysing): guaA, nadE_2.
(3) GMP <=> GDP. ATP + GMP <=> ADP + GDP (R00332, EC 2.7.4.8). Catalysed by guanylate kinase: gmk_1 (BLCOC_27160).
(4) GDP <=> GTP. Reaction R00330. No gene is listed for this step.

Reaction sequence 5 (genes listed for only part of it):
(1) IMP => N6-(1,2-Dicarboxyethyl)-AMP. GTP + IMP + L-Aspartate <=> GDP + Orthophosphate + N6-(1,2-Dicarboxyethyl)-AMP (R01135, EC 6.3.4.4). Catalysed by adenylosuccinate synthase: purA (BLCOC_12480).
(2) N6-(1,2-Dicarboxyethyl)-AMP => AMP. N6-(1,2-Dicarboxyethyl)-AMP <=> Fumarate + AMP (R01083, EC 4.3.2.2). Catalysed by adenylosuccinate lyase: purB.
(3) AMP <=> ADP. ATP + AMP <=> 2 ADP (R00127, EC 2.7.4.3). Catalysed by adenylate kinase: adk (BLCOC_10260).
(4) ADP <=> ATP. Reaction R00331. No gene is listed for this step.

Further reactions:
* D-Ribose 5-phosphate => 5-Phospho-alpha-D-ribose 1-diphosphate. ATP + D-Ribose 5-phosphate <=> AMP + 5-Phospho-alpha-D-ribose 1-diphosphate (R01049, EC 2.7.6.1). Catalysed by ribose-phosphate pyrophosphokinase: prs_1 (BLCOC_05560), prs_2 (BLCOC_33280).
* 1-(5'-Phosphoribosyl)-5-amino-4-imidazolecarboxamide <=> 5-Amino-4-imidazolecarboxyamide. 1-(5'-Phosphoribosyl)-5-amino-4-imidazolecarboxamide + Diphosphate <=> 5-Amino-4-imidazolecarboxyamide + 5-Phospho-alpha-D-ribose 1-diphosphate (R04378, EC 2.4.2.7). Catalysed by adenine phosphoribosyltransferase: apt (BLCOC_24220).
* Adenine => Hypoxanthine. Adenine + H2O <=> Hypoxanthine + Ammonia (R01244, EC 3.5.4.2). Catalysed by adenine deaminase: ade_1 (BLCOC_18950), ade_2 (BLCOC_45240).
* Hypoxanthine => IMP. IMP + Diphosphate <=> Hypoxanthine + 5-Phospho-alpha-D-ribose 1-diphosphate (R01132, EC 2.4.2.8). Catalysed by hypoxanthine phosphoribosyltransferase: hpt (BLCOC_15740).
* Adenine <=> Deoxyadenosine. Deoxyadenosine + Orthophosphate <=> Adenine + 2-Deoxy-D-ribose 1-phosphate (R02557, EC 2.4.2.1). Catalysed by purine-nucleoside phosphorylase: punA; purine-nucleoside phosphorylase: deoD.
* dAMP <=> dADP. ATP + dAMP <=> ADP + dADP (R01547, EC 2.7.4.3). Catalysed by adenylate kinase: adk.
* dAMP <=> Deoxyadenosine. dAMP + H2O <=> Deoxyadenosine + Orthophosphate (R02088, EC 3.1.3.5). Catalysed by 5'-nucleotidase / UDP-sugar diphosphatase: BLCOC_48210.
* Deoxyadenosine => Deoxyinosine. Deoxyadenosine + H2O <=> Deoxyinosine + Ammonia (R02556, EC 3.5.4.4). Catalysed by adenosine deaminase: add_1, add_2.
* Deoxyinosine <=> Hypoxanthine. Deoxyinosine + Orthophosphate <=> Hypoxanthine + 2-Deoxy-D-ribose 1-phosphate (R02748, EC 2.4.2.1). Catalysed by purine-nucleoside phosphorylase: punA; purine-nucleoside phosphorylase: deoD.
* AMP <=> Adenine. AMP + Diphosphate <=> Adenine + 5-Phospho-alpha-D-ribose 1-diphosphate (R00190, EC 2.4.2.7). Catalysed by adenine phosphoribosyltransferase: apt.
* Adenosine <=> Adenine. Adenosine + Orthophosphate <=> Adenine + alpha-D-Ribose 1-phosphate (R01561, EC 2.4.2.1). Catalysed by purine-nucleoside phosphorylase: punA; purine-nucleoside phosphorylase: deoD; purine-nucleoside/S-methyl-5'-thioadenosine phosphorylase / adenosine deaminase: BLCOC_33300.
* Xanthine => Xanthosine 5'-phosphate. Xanthosine 5'-phosphate + Diphosphate <=> Xanthine + 5-Phospho-alpha-D-ribose 1-diphosphate (R02142, EC 2.4.2.22, 2.4.2.8). Catalysed by hypoxanthine phosphoribosyltransferase: hpt; xanthine phosphoribosyltransferase: xpt (BLCOC_16350).
* Xanthosine 5'-phosphate => Xanthosine. Xanthosine 5'-phosphate + H2O <=> Xanthosine + Orthophosphate (R02719, EC 3.1.3.5). Catalysed by 5'-nucleotidase / UDP-sugar diphosphatase: BLCOC_48210.
* Xanthosine <=> Xanthine. Xanthosine + Orthophosphate <=> Xanthine + alpha-D-Ribose 1-phosphate (R02297, EC 2.4.2.1). Catalysed by purine-nucleoside phosphorylase: punA; purine-nucleoside phosphorylase: deoD.
* Urea => HCO3- + Ammonia. Urea + 2 H2O <=> HCO3- + 2 Ammonia (R13420, EC 3.5.1.5). Catalysed by urease subunit alpha: ureC (BLCOC_50440); urease subunit beta: ureA_1 (BLCOC_50450); urease subunit gamma: ureA_2 (BLCOC_50460).
* Carbamoyl phosphate => HCO3- + Ammonia. ATP + Ammonia + HCO3- <=> ADP + Carbamoyl phosphate + H2O (R00150, EC 2.7.2.2). Catalysed by carbamate kinase: arcC1_1 (BLCOC_18230), arcC1_2 (BLCOC_40370).
* ADP => dADP. dADP + Thioredoxin disulfide + H2O <=> Thioredoxin + ADP (R02017, EC 1.17.4.1). Catalysed by ribonucleoside-diphosphate reductase alpha chain: BLCOC_14180, nrdA (BLCOC_39450); ribonucleoside-diphosphate reductase beta chain: nrdB (BLCOC_39440).
* ATP => dATP. ATP + Formate <=> dATP + CO2 + H2O (R11634, EC 1.1.98.6). Catalysed by ribonucleoside-triphosphate reductase (formate): nrdD_1 (BLCOC_15270), nrdD_2 (BLCOC_45900).
* Guanine => GMP. GMP + Diphosphate <=> Guanine + 5-Phospho-alpha-D-ribose 1-diphosphate (R01229, EC 2.4.2.22, 2.4.2.8). Catalysed by hypoxanthine phosphoribosyltransferase: hpt; xanthine phosphoribosyltransferase: xpt.
* GDP => dGDP. dGDP + Thioredoxin disulfide + H2O <=> GDP + Thioredoxin (R02019, EC 1.17.4.1). Catalysed by ribonucleoside-diphosphate reductase alpha chain: BLCOC_14180, nrdA; ribonucleoside-diphosphate reductase beta chain: nrdB.
* dGTP => dGMP. dGTP + H2O <=> dGMP + Diphosphate (R01855, EC 3.6.1.-). Catalysed by XTP/dITP diphosphohydrolase: rdgB (BLCOC_46490).
* dGMP <=> Deoxyguanosine. dGMP + H2O <=> Deoxyguanosine + Orthophosphate (R01968, EC 3.1.3.5). Catalysed by 5'-nucleotidase / UDP-sugar diphosphatase: BLCOC_48210.
* dGMP <=> dGDP. ATP + dGMP <=> ADP + dGDP (R02090, EC 2.7.4.8). Catalysed by guanylate kinase: gmk_1.
* N6-Succino-2-amino-2'-deoxyadenylate => dZMP. N6-Succino-2-amino-2'-deoxyadenylate <=> dZMP + Fumarate (R12851, EC 4.3.2.2). Catalysed by adenylosuccinate lyase: purB.
* dZMP => dZDP. dZMP + ATP <=> dZDP + ADP (R12852, EC 2.7.4.8). Catalysed by guanylate kinase: gmk_1.
* Deoxyguanosine <=> Guanine. Deoxyguanosine + Orthophosphate <=> Guanine + 2-Deoxy-D-ribose 1-phosphate (R01969, EC 2.4.2.1). Catalysed by purine-nucleoside phosphorylase: punA; purine-nucleoside phosphorylase: deoD.
* GTP => Guanosine 3'-diphosphate 5'-triphosphate. ATP + GTP <=> AMP + Guanosine 3'-diphosphate 5'-triphosphate (R00429, EC 2.7.6.5). Catalysed by GTP diphosphokinase / guanosine-3',5'-bis(diphosphate) 3'-diphosphatase: relA (BLCOC_24230); GTP pyrophosphokinase: ywaC_1 (BLCOC_09760), ywaC_2 (BLCOC_22150), BLCOC_31610, ywaC_3 (BLCOC_53180).
* Guanosine 3'-diphosphate 5'-triphosphate <=> Guanosine 3',5'-bis(diphosphate). Guanosine 3'-diphosphate 5'-triphosphate + H2O <=> Guanosine 3',5'-bis(diphosphate) + Orthophosphate (R03409, EC 3.6.1.11, 3.6.1.40). Catalysed by exopolyphosphatase / guanosine-5'-triphosphate,3'-diphosphate pyrophosphatase: gppA (BLCOC_20500).
* Guanosine 3',5'-bis(diphosphate) <=> GDP. Guanosine 3',5'-bis(diphosphate) + H2O <=> GDP + Diphosphate (R00336, EC 3.1.7.2). Catalysed by GTP diphosphokinase / guanosine-3',5'-bis(diphosphate) 3'-diphosphatase: relA.
* GTP => dGTP. GTP + Formate <=> dGTP + CO2 + H2O (R11633, EC 1.1.98.6). Catalysed by ribonucleoside-triphosphate reductase (formate): nrdD_1, nrdD_2.
* ITP => IMP. ITP + H2O <=> IMP + Diphosphate (R00720, EC 3.6.1.66). Catalysed by XTP/dITP diphosphohydrolase: rdgB.
* alpha-D-Ribose 1-phosphate <=> D-Ribose 5-phosphate (R01057, EC 5.4.2.2, 5.4.2.7). Catalysed by phosphoglucomutase: pgcA_1 (BLCOC_15660), pgcA_2 (BLCOC_19820); phosphopentomutase: deoB_1 (BLCOC_23700), deoB_2 (BLCOC_41900), deoB_3 (BLCOC_48270).
* XTP => Xanthosine 5'-phosphate. XTP + H2O <=> Xanthosine 5'-phosphate + Diphosphate (R02720, EC 3.6.1.66). Catalysed by XTP/dITP diphosphohydrolase: rdgB.
* dITP => 2'-Deoxyinosine 5'-phosphate. dITP + H2O <=> 2'-Deoxyinosine 5'-phosphate + Diphosphate (R03531, EC 3.6.1.66). Catalysed by XTP/dITP diphosphohydrolase: rdgB.

The pathway described above: Purine metabolism - Blautia producta DSM 935
KEGG pathway bcoc00230
Class: Metabolism > Nucleotide metabolism

Modules complete in this genome:
* PRPP biosynthesis, ribose-5P => PRPP (M00005)
* Guanine ribonucleotide degradation, GMP => Urate (M00959)
* Adenine ribonucleotide degradation, AMP => Urate (M00958)
